Organism: Callithrix jacchus

Ligands in cell-cell communication lists:
1. AHSG: listed by ConnectomeDB2025; inferred from the human pair; PMID 7906861
2. IGF2: listed by ConnectomeDB2025; inferred from the human pair; PMID 9281335
3. INS: listed by ConnectomeDB2025; inferred from the human pair; PMID 2550426

Receptor: INSR